A KEGG organism pathway
Organism: Aquihabitans sp. G128 (Prokaryotes > Bacteria > Actinomycetota > Aquihabitans)
Projected from a reference pathway through KEGG orthologs, so not all of it need apply to this organism.

Reaction sequence 1:
1) L-Aspartate => Iminoaspartate. L-Aspartate + Oxygen <=> Iminoaspartate + Hydrogen peroxide (R00481, EC 1.4.3.16). Catalysed by L-aspartate oxidase: nadB (KSP35_12705).
2) Iminoaspartate => Quinolinate. Quinolinate + 2 H2O + Orthophosphate <=> Iminoaspartate + Glycerone phosphate (R04292, EC 2.5.1.72). Catalysed by quinolinate synthase: nadA (KSP35_02355).
3) Quinolinate => Nicotinate D-ribonucleotide. Nicotinate D-ribonucleotide + Diphosphate + CO2 <=> Quinolinate + 5-Phospho-alpha-D-ribose 1-diphosphate (R03348, EC 2.4.2.19). Catalysed by nicotinate-nucleotide pyrophosphorylase (carboxylating): KSP35_12695.
4) Nicotinate D-ribonucleotide <=> Deamino-NAD+. ATP + Nicotinate D-ribonucleotide <=> Diphosphate + Deamino-NAD+ (R03005, EC 2.7.7.18). Catalysed by nicotinate-nucleotide adenylyltransferase: nadD (KSP35_07800), KSP35_11585.
5) Deamino-NAD+ => NAD+. ATP + Deamino-NAD+ + L-Glutamine + H2O <=> AMP + Diphosphate + NAD+ + L-Glutamate (R00257, EC 6.3.5.1). Catalysed by NAD+ synthase (glutamine-hydrolysing): KSP35_17225.

Further reactions:
* Succinate semialdehyde => Succinate. Succinate semialdehyde + NAD+ + H2O <=> Succinate + NADH + H+ (R00713, EC 1.2.1.16). Catalysed by succinate-semialdehyde dehydrogenase / glutarate-semialdehyde dehydrogenase: KSP35_16010.
* Succinate semialdehyde => Succinate. Succinate semialdehyde + NADP+ + H2O <=> Succinate + NADPH + H+ (R00714, EC 1.2.1.16, 1.2.1.79). Catalysed by succinate-semialdehyde dehydrogenase / glutarate-semialdehyde dehydrogenase: KSP35_16010.
* Nicotinate D-ribonucleotide <=> Nicotinate. Nicotinate D-ribonucleotide + Diphosphate + ADP + Orthophosphate <=> Nicotinate + 5-Phospho-alpha-D-ribose 1-diphosphate + ATP + H2O + H+ (R01724, EC 6.3.4.21). Catalysed by nicotinate phosphoribosyltransferase: KSP35_16025.
* Nicotinate D-ribonucleotide => Nicotinate D-ribonucleoside. Nicotinate D-ribonucleotide + H2O <=> Nicotinate D-ribonucleoside + Orthophosphate (R03346, EC 3.1.3.5). Catalysed by 5'-nucleotidase: KSP35_16300, KSP35_16310; 5'/3'-nucleotidase: KSP35_04860, KSP35_20855.
* Nicotinate D-ribonucleoside <=> Nicotinate. Nicotinate D-ribonucleoside + Orthophosphate <=> Nicotinate + alpha-D-Ribose 1-phosphate + H+ (R02295, EC 2.4.2.1). Catalysed by purine-nucleoside phosphorylase: KSP35_10920.
* Nicotinamide D-ribonucleotide <=> NAD+. ATP + Nicotinamide D-ribonucleotide <=> Diphosphate + NAD+ (R00137, EC 2.7.7.18). Catalysed by nicotinate-nucleotide adenylyltransferase: nadD, KSP35_11585.
* NAD+ => NADP+. ATP + NAD+ <=> ADP + NADP+ (R00104, EC 2.7.1.23). Catalysed by NAD+ kinase: KSP35_04230.
* NAD+ => Nicotinamide. NAD+ + Histone N6-acetyl-L-lysine + H2O <=> Nicotinamide + Histone-L-lysine + O-Acetyl-ADP-ribose + H+ (R10633, EC 2.3.1.286). Catalysed by NAD-dependent protein deacetylase/lipoamidase: KSP35_16925.
* NAD+ => Nicotinamide. NAD+ + Protein N6-acetyl-L-lysine + H2O <=> Nicotinamide + Protein lysine + O-Acetyl-ADP-ribose + H+ (R10634, EC 2.3.1.286). Catalysed by NAD-dependent protein deacetylase/lipoamidase: KSP35_16925.
* Nicotinamide D-ribonucleotide => Nicotinamide-beta-riboside. Nicotinamide D-ribonucleotide + H2O <=> Nicotinamide-beta-riboside + Orthophosphate (R02323, EC 3.1.3.5). Catalysed by 5'-nucleotidase: KSP35_16300, KSP35_16310; 5'/3'-nucleotidase: KSP35_04860, KSP35_20855.
* Nicotinamide-beta-riboside <=> Nicotinamide. Nicotinamide-beta-riboside + Orthophosphate <=> Nicotinamide + alpha-D-Ribose 1-phosphate (R02294, EC 2.4.2.1). Catalysed by purine-nucleoside phosphorylase: KSP35_10920.

This pathway is Nicotinate and nicotinamide metabolism - Aquihabitans sp. G128.
KEGG pathway aqz00760
Class: Metabolism > Metabolism of cofactors and vitamins

Modules complete in this genome:
* NAD biosynthesis, aspartate => quinolinate => NAD (M00115)
